Pathway: Peptidoglycan biosynthesis - Clostridium fermenticellae
KEGG pathway cfer00550
Organism: Clostridium fermenticellae (Prokaryotes > Bacteria > Clostridia > Clostridium)
Genes are placed on KEGG's reference pathway by orthology. The organism may not use every step.
Class: Metabolism > Glycan biosynthesis and metabolism

Reactions
  UDP-N-acetyl-alpha-D-glucosamine => UDP-N-acetyl-3-(1-carboxyvinyl)-D-glucosamine. Phosphoenolpyruvate + UDP-N-acetyl-alpha-D-glucosamine <=> UDP-N-acetyl-3-(1-carboxyvinyl)-D-glucosamine + Orthophosphate (R00660, EC 2.5.1.7). Catalysed by UDP-N-acetylglucosamine 1-carboxyvinyltransferase: murA (D4Z93_00970), D4Z93_12675.
  UDP-N-acetyl-3-(1-carboxyvinyl)-D-glucosamine => UDP-N-acetylmuramate. UDP-N-acetylmuramate + NAD+ <=> UDP-N-acetyl-3-(1-carboxyvinyl)-D-glucosamine + NADH + H+ (R03191, EC 1.3.1.98). Catalysed by UDP-N-acetylmuramate dehydrogenase: D4Z93_02125.
  UDP-N-acetylmuramate => UDP-N-acetylmuramoyl-L-alanine. ATP + UDP-N-acetylmuramate + L-Alanine <=> ADP + Orthophosphate + UDP-N-acetylmuramoyl-L-alanine (R03193, EC 6.3.2.8). Catalysed by UDP-N-acetylmuramate--alanine ligase: D4Z93_12565.
  UDP-N-acetylmuramoyl-L-alanine => UDP-N-acetylmuramoyl-L-alanyl-D-glutamate. ATP + UDP-N-acetylmuramoyl-L-alanine + D-Glutamate <=> ADP + Orthophosphate + UDP-N-acetylmuramoyl-L-alanyl-D-glutamate (R02783, EC 6.3.2.9). Catalysed by UDP-N-acetylmuramoylalanine--D-glutamate ligase: D4Z93_01055.
  UDP-N-acetylmuramoyl-L-alanyl-gamma-D-glutamyl-L-lysine + D-Alanyl-D-alanine => UDPMurNAc(oyl-L-Ala-D-gamma-Glu-L-Lys-D-Ala-D-Ala). ATP + UDP-N-acetylmuramoyl-L-alanyl-gamma-D-glutamyl-L-lysine + D-Alanyl-D-alanine <=> ADP + Orthophosphate + UDPMurNAc(oyl-L-Ala-D-gamma-Glu-L-Lys-D-Ala-D-Ala) (R04573, EC 6.3.2.10). Catalysed by UDP-N-acetylmuramoyl-tripeptide--D-alanyl-D-alanine ligase: D4Z93_11135.
  UDPMurNAc(oyl-L-Ala-D-gamma-Glu-L-Lys-D-Ala-D-Ala) + di-trans,poly-cis-Undecaprenyl phosphate => MurAc(oyl-L-Ala-D-gamma-Glu-L-Lys-D-Ala-D-Ala)-diphospho-undecaprenol. UDPMurNAc(oyl-L-Ala-D-gamma-Glu-L-Lys-D-Ala-D-Ala) + di-trans,poly-cis-Undecaprenyl phosphate <=> UMP + MurAc(oyl-L-Ala-D-gamma-Glu-L-Lys-D-Ala-D-Ala)-diphospho-undecaprenol (R05629, EC 2.7.8.13). Catalysed by phospho-N-acetylmuramoyl-pentapeptide-transferase: D4Z93_08865.
  MurAc(oyl-L-Ala-D-gamma-Glu-L-Lys-D-Ala-D-Ala)-diphospho-undecaprenol => Undecaprenyl-diphospho-N-acetylmuramoyl-(N-acetylglucosamine)-L-alanyl-gamma-D-glutamyl-L-lysyl-D-alanyl-D-alanine. MurAc(oyl-L-Ala-D-gamma-Glu-L-Lys-D-Ala-D-Ala)-diphospho-undecaprenol + UDP-N-acetyl-alpha-D-glucosamine <=> Undecaprenyl-diphospho-N-acetylmuramoyl-(N-acetylglucosamine)-L-alanyl-gamma-D-glutamyl-L-lysyl-D-alanyl-D-alanine + UDP (R05662, EC 2.4.1.227). Catalysed by UDP-N-acetylglucosamine--N-acetylmuramyl-(pentapeptide) pyrophosphoryl-undecaprenol N-acetylglucosamine transferase: D4Z93_09405.
  Undecaprenyl-diphospho-N-acetylmuramoyl-(N-acetylglucosamine)-L-alanyl-gamma-D-glutamyl-L-lysyl-D-alanyl-D-alanine => Undecaprenyl-diphospho-N-acetylmuramoyl-(N-acetylglucosamine)-L-alanyl-D-isoglutaminyl-L-lysyl-D-alanyl-D-alanine. ATP + Undecaprenyl-diphospho-N-acetylmuramoyl-(N-acetylglucosamine)-L-alanyl-gamma-D-glutamyl-L-lysyl-D-alanyl-D-alanine + Ammonia <=> ADP + Orthophosphate + Undecaprenyl-diphospho-N-acetylmuramoyl-(N-acetylglucosamine)-L-alanyl-D-isoglutaminyl-L-lysyl-D-alanyl-D-alanine (R05030, EC 6.3.5.13). Catalysed by lipid II isoglutaminyl synthase (glutamine-hydrolysing): D4Z93_11430; lipid II isoglutaminyl synthase (glutamine-hydrolysing): D4Z93_11425.
  UDP-N-acetylmuramoyl-L-alanyl-D-glutamate => UDP-N-acetylmuramoyl-L-alanyl-gamma-D-glutamyl-meso-2,6-diaminopimelate. ATP + UDP-N-acetylmuramoyl-L-alanyl-D-glutamate + meso-2,6-Diaminoheptanedioate <=> ADP + Orthophosphate + UDP-N-acetylmuramoyl-L-alanyl-gamma-D-glutamyl-meso-2,6-diaminopimelate (R02788, EC 6.3.2.13). Catalysed by UDP-N-acetylmuramoyl-L-alanyl-D-glutamate--2,6-diaminopimelate ligase: D4Z93_08870.
  UDP-N-acetylmuramoyl-L-alanyl-gamma-D-glutamyl-meso-2,6-diaminopimelate + D-Alanyl-D-alanine => UDP-N-acetylmuramoyl-L-alanyl-D-glutamyl-6-carboxy-L-lysyl-D-alanyl-D-alanine. ATP + UDP-N-acetylmuramoyl-L-alanyl-gamma-D-glutamyl-meso-2,6-diaminopimelate + D-Alanyl-D-alanine <=> ADP + Orthophosphate + UDP-N-acetylmuramoyl-L-alanyl-D-glutamyl-6-carboxy-L-lysyl-D-alanyl-D-alanine (R04617, EC 6.3.2.10). Catalysed by UDP-N-acetylmuramoyl-tripeptide--D-alanyl-D-alanine ligase: D4Z93_11135.
  UDP-N-acetylmuramoyl-L-alanyl-D-glutamyl-6-carboxy-L-lysyl-D-alanyl-D-alanine + di-trans,poly-cis-Undecaprenyl phosphate => Undecaprenyl-diphospho-N-acetylmuramoyl-L-alanyl-D-glutamyl-meso-2,6-diaminopimeloyl-D-alanyl-D-alanine. UDP-N-acetylmuramoyl-L-alanyl-D-glutamyl-6-carboxy-L-lysyl-D-alanyl-D-alanine + di-trans,poly-cis-Undecaprenyl phosphate <=> UMP + Undecaprenyl-diphospho-N-acetylmuramoyl-L-alanyl-D-glutamyl-meso-2,6-diaminopimeloyl-D-alanyl-D-alanine (R05630, EC 2.7.8.13). Catalysed by phospho-N-acetylmuramoyl-pentapeptide-transferase: D4Z93_08865.
  Undecaprenyl-diphospho-N-acetylmuramoyl-L-alanyl-D-glutamyl-meso-2,6-diaminopimeloyl-D-alanyl-D-alanine => Undecaprenyl-diphospho-N-acetylmuramoyl-(N-acetylglucosamine)-L-alanyl-D-glutamyl-meso-2,6-diaminopimeloyl-D-alanyl-D-alanine. Undecaprenyl-diphospho-N-acetylmuramoyl-L-alanyl-D-glutamyl-meso-2,6-diaminopimeloyl-D-alanyl-D-alanine + UDP-N-acetyl-alpha-D-glucosamine <=> Undecaprenyl-diphospho-N-acetylmuramoyl-(N-acetylglucosamine)-L-alanyl-D-glutamyl-meso-2,6-diaminopimeloyl-D-alanyl-D-alanine + UDP (R05032, EC 2.4.1.227). Catalysed by UDP-N-acetylglucosamine--N-acetylmuramyl-(pentapeptide) pyrophosphoryl-undecaprenol N-acetylglucosamine transferase: D4Z93_09405.
  UDP-N-acetyl-3-(1-carboxyvinyl)-D-glucosamine => UDP-N-acetylmuramate. UDP-N-acetylmuramate + NADP+ <=> UDP-N-acetyl-3-(1-carboxyvinyl)-D-glucosamine + NADPH + H+ (R03192, EC 1.3.1.98). Catalysed by UDP-N-acetylmuramate dehydrogenase: D4Z93_02125.
  D-Alanine <=> D-Alanyl-D-alanine. ATP + 2 D-Alanine <=> ADP + Orthophosphate + D-Alanyl-D-alanine (R01150, EC 6.3.2.4). Catalysed by D-alanine-D-alanine ligase: D4Z93_11130.
  trans,trans-Farnesyl diphosphate => di-trans,poly-cis-Undecaprenyl diphosphate. trans,trans-Farnesyl diphosphate + 8 Isopentenyl diphosphate <=> di-trans,poly-cis-Undecaprenyl diphosphate + 8 Diphosphate (R06447, EC 2.5.1.31). Catalysed by undecaprenyl diphosphate synthase: D4Z93_05840, D4Z93_06335.
  di-trans,poly-cis-Undecaprenyl diphosphate => di-trans,poly-cis-Undecaprenyl phosphate. di-trans,poly-cis-Undecaprenyl diphosphate + H2O <=> di-trans,poly-cis-Undecaprenyl phosphate + Orthophosphate (R05627, EC 3.6.1.27). Catalysed by undecaprenyl-diphosphatase: D4Z93_11415; undecaprenyl-diphosphatase: D4Z93_09510, D4Z93_12920.

Other genes on the map
  D4Z93_04505: PBP1A family penicillin-binding protein [K05366; EC 2.4.99.28, 3.4.16.4]
  D4Z93_04870: penicillin-binding protein [K05515; EC 3.4.16.4]
  D4Z93_08875: stage V sporulation protein D [K08384]
  D4Z93_07250: stage V sporulation protein D [K08384]
  D4Z93_02065: penicillin-binding protein 2 [K05364]
  D4Z93_08530: D-alanyl-D-alanine carboxypeptidase [K07258; EC 3.4.16.4]
  D4Z93_08555: D-alanyl-D-alanine carboxypeptidase [K07258; EC 3.4.16.4]
  D4Z93_10915: D-alanyl-D-alanine carboxypeptidase [K07258; EC 3.4.16.4]
